A KEGG organism pathway
Organism: Staphylococcus massiliensis WGS1515
The steps and any description are KEGG's general ones. This genome's genes are matched to them by orthology.
Only part of this genome's gene assignments is listed here.

Reactions
- Selenohomocysteine => L-Selenomethionine. Selenohomocysteine + 5-Methyltetrahydropteroyltri-L-glutamate <=> L-Selenomethionine + Tetrahydropteroyltri-L-glutamate (R09365, EC 2.1.1.14). Catalysed by 5-methyltetrahydropteroyltriglutamate--homocysteine methyltransferase: metE (ACF3N8_02325).

This pathway is Selenocompound metabolism - Staphylococcus massiliensis WGS1515.
KEGG pathway smls00450
Class: Metabolism > Metabolism of other amino acids
